Pentose phosphate pathway in Ascobolus immersus RN42

Class: Carbohydrate degradation. Proteins placed by automatic annotation (unreviewed entries).

Sub-pathway: D-ribose 5-phosphate from D-ribulose 5-phosphate (non-oxidative stage)
Step 1 of 1: ribose-5-phosphate isomerase (EC 5.3.1.6). Genes: BJ508DRAFT_413261 (A0A3N4IBW6)
  aldehydo-D-ribose 5-phosphate = D-ribulose 5-phosphate [RHEA:14657]

Sub-pathway: D-glyceraldehyde 3-phosphate and beta-D-fructose 6-phosphate from D-ribose 5-phosphate and D-xylulose 5-phosphate (non-oxidative stage)
Step 2 of 3: transaldolase (EC 2.2.1.2). Genes: BJ508DRAFT_413514 (A0A3N4IB55)
  D-sedoheptulose 7-phosphate + D-glyceraldehyde 3-phosphate = D-erythrose 4-phosphate + beta-D-fructose 6-phosphate [RHEA:17053]

Sub-pathway: D-ribulose 5-phosphate from D-glucose 6-phosphate (oxidative stage)
Step 1 of 3: glucose-6-phosphate dehydrogenase (NADP(+)) (EC 1.1.1.49); glucose-6-phosphate dehydrogenase [NAD(P)(+)] (EC 1.1.1.363). Genes: BJ508DRAFT_114230 (A0A3N4I5P6)
  D-glucose 6-phosphate + NADP(+) = 6-phospho-D-glucono-1,5-lactone + NADPH + H(+) [RHEA:15841]
Step 2 of 3: 6-phosphogluconolactonase (EC 3.1.1.31). Genes: BJ508DRAFT_419016 (A0A3N4HHK7)
  6-phospho-D-glucono-1,5-lactone + H2O = 6-phospho-D-gluconate + H(+) [RHEA:12556]
Step 3 of 3: phosphogluconate dehydrogenase (NADP(+)-dependent, decarboxylating) (EC 1.1.1.44). Genes: BJ508DRAFT_413272 (A0A3N4IFY7)
  6-phospho-D-gluconate + NADP(+) = D-ribulose 5-phosphate + CO2 + NADPH [RHEA:10116]

Sub-pathway: D-xylulose 5-phosphate from D-ribulose 5-phosphate (non-oxidative stage)
Step 1 of 1: ribulose-phosphate 3-epimerase (EC 5.1.3.1). Genes: BJ508DRAFT_410875 (A0A3N4INR1)
  D-ribulose 5-phosphate = D-xylulose 5-phosphate [RHEA:13677]

Not placed at a step:
Other members. Genes: BJ508DRAFT_234027 (A0A3N4IYI4)
